A KEGG organism pathway
Organism: Microvirga ossetica (Prokaryotes > Bacteria > Alphaproteobacteria > Microvirga)
Derived from the reference map by orthology, which does not show that the pathway is active here.

## Reactions
* L-Glutamate => L-Glutamyl 5-phosphate. ATP + L-Glutamate <=> ADP + L-Glutamyl 5-phosphate (R00239, EC 2.7.2.11). Catalysed by glutamate 5-kinase: BB934_09735.
* L-Glutamyl 5-phosphate => L-Glutamate 5-semialdehyde. L-Glutamate 5-semialdehyde + Orthophosphate + NADP+ <=> L-Glutamyl 5-phosphate + NADPH + H+ (R03313, EC 1.2.1.41). Catalysed by glutamate-5-semialdehyde dehydrogenase: BB934_09730.

Name of this pathway: Carbapenem biosynthesis - Microvirga ossetica
KEGG pathway moc00332
Class: Metabolism > Biosynthesis of other secondary metabolites

Carbapenems are broad-spectrum beta-lactam antibiotics, which are often considered as the antibiotics of last resort. A naturally occurring carbapenem, thienamycin, was first discovered in Streptomyces cattleya. This diagram shows how a simple carbapenem, carbapenem-3-carboxylate, is synthesized from malonyl-CoA and pyrroline-5-carboxylate. For structurally complex carbapenems, such as thienamycin, olivanic acid, epi-thienamycin and carbapenems of the OA-6129 group, uncertainty remains about the mechanism and timing for the inversion of the C-5 carbapenam bridgehead, the desaturation of the C-2/C-3 bond and the attachment of the C-2 and C-6 side chains.
